Pathway: Riboflavin metabolism - Loktanella salsilacus
KEGG pathway lsal00740
Organism: Loktanella salsilacus (Prokaryotes > Bacteria > Alphaproteobacteria > Loktanella)
Projected from a reference pathway through KEGG orthologs, so not all of it need apply to this organism.
Class: Metabolism > Metabolism of cofactors and vitamins

Riboflavin biosynthesis, plants and bacteria, GTP => riboflavin/FMN/FAD (module M00125, partly present)
Step 1: GTP => 2,5-Diamino-6-(5-phospho-D-ribosylamino)pyrimidin-4(3H)-one. GTP + 4 H2O <=> Formate + 2,5-Diamino-6-(5-phospho-D-ribosylamino)pyrimidin-4(3H)-one + 2 Orthophosphate (R00425, EC 3.5.4.25). Catalysed by GTP cyclohydrolase II: ribA (KBK07_15730); 3,4-dihydroxy 2-butanone 4-phosphate synthase / GTP cyclohydrolase II: ribB (KBK07_10545).
Step 2: 2,5-Diamino-6-(5-phospho-D-ribosylamino)pyrimidin-4(3H)-one => 5-Amino-6-(5'-phosphoribosylamino)uracil. 2,5-Diamino-6-(5-phospho-D-ribosylamino)pyrimidin-4(3H)-one + H2O <=> 5-Amino-6-(5'-phosphoribosylamino)uracil + Ammonia (R03459, EC 3.5.4.26). Catalysed by diaminohydroxyphosphoribosylaminopyrimidine deaminase / 5-amino-6-(5-phosphoribosylamino)uracil reductase: ribD (KBK07_10570).
Step 3: 5-Amino-6-(5'-phosphoribosylamino)uracil => 5-Amino-6-(5'-phospho-D-ribitylamino)uracil. 5-Amino-6-(5'-phospho-D-ribitylamino)uracil + NADP+ <=> 5-Amino-6-(5'-phosphoribosylamino)uracil + NADPH + H+ (R03458, EC 1.1.1.193). Catalysed by diaminohydroxyphosphoribosylaminopyrimidine deaminase / 5-amino-6-(5-phosphoribosylamino)uracil reductase: ribD.
Step 4: 5-Amino-6-(5'-phospho-D-ribitylamino)uracil => 5-Amino-6-(1-D-ribitylamino)uracil. Reaction R07280. No gene is listed for this step.
Step 5: New starting compound: D-Ribulose 5-phosphate => L-3,4-Dihydroxybutan-2-one 4-phosphate. D-Ribulose 5-phosphate <=> L-3,4-Dihydroxybutan-2-one 4-phosphate + Formate (R07281, EC 4.1.99.12). Catalysed by 3,4-dihydroxy 2-butanone 4-phosphate synthase: ribB (KBK07_09980); 3,4-dihydroxy 2-butanone 4-phosphate synthase / GTP cyclohydrolase II: ribB.
Step 6: 5-Amino-6-(1-D-ribitylamino)uracil + L-3,4-Dihydroxybutan-2-one 4-phosphate => 6,7-Dimethyl-8-(D-ribityl)lumazine. 5-Amino-6-(1-D-ribitylamino)uracil + L-3,4-Dihydroxybutan-2-one 4-phosphate <=> 6,7-Dimethyl-8-(D-ribityl)lumazine + 2 H2O + Orthophosphate (R04457, EC 2.5.1.78). Catalysed by 6,7-dimethyl-8-ribityllumazine synthase: KBK07_10540.
Step 7: 6,7-Dimethyl-8-(D-ribityl)lumazine => Riboflavin. 2 6,7-Dimethyl-8-(D-ribityl)lumazine <=> Riboflavin + 5-Amino-6-(1-D-ribitylamino)uracil (R00066, EC 2.5.1.9). Catalysed by riboflavin synthase: KBK07_10550.
Step 8: Riboflavin => FMN. ATP + Riboflavin <=> ADP + FMN (R00549, EC 2.7.1.26). Catalysed by riboflavin kinase / FMN adenylyltransferase: KBK07_01710.
Step 9: FMN => FAD. ATP + FMN <=> Diphosphate + FAD (R00161, EC 2.7.7.2). Catalysed by riboflavin kinase / FMN adenylyltransferase: KBK07_01710.

Further reactions
* FMN => Reduced FMN. Reduced FMN + NAD+ <=> FMN + NADH + H+ (R05705, EC 1.5.1.36). Catalysed by flavin reductase (NADH): KBK07_09975.
* Reduced FMN => Dimethylbenzimidazole. Reduced FMN + Oxygen <=> Dimethylbenzimidazole + D-Erythrose 4-phosphate + H2O (R09083, EC 1.13.11.79). Catalysed by 5,6-dimethylbenzimidazole synthase: bluB (KBK07_02530).
* Riboflavin => Reduced riboflavin. Reduced riboflavin + NAD+ <=> Riboflavin + NADH + H+ (R09750, EC 1.5.1.36). Catalysed by flavin reductase (NADH): KBK07_09975.
* FAD => FADH2. FADH2 + NAD+ <=> FAD + NADH + H+ (R09748, EC 1.5.1.36). Catalysed by flavin reductase (NADH): KBK07_09975.
